Terpenoid backbone biosynthesis - Spongiibacter nanhainus
KEGG pathway snan00900
Organism: Spongiibacter nanhainus (Prokaryotes > Bacteria > other Gammaproteobacteria > Spongiibacter)
The steps and any description are KEGG's general ones. This genome's genes are matched to them by orthology.
Class: Metabolism > Metabolism of terpenoids and polyketides

Terpenoids, also known as isoprenoids, are a large class of natural products consisting of isoprene (C5) units. There are two biosynthetic pathways, the mevalonate pathway and the non-mevalonate pathway or the MEP/DOXP pathway, for the terpenoid building blocks: isopentenyl diphosphate (IPP) and dimethylallyl diphosphate (DMAPP). The action of prenyltransferases then generates higher-order building blocks: geranyl diphosphate (GPP), farsenyl diphosphate (FPP), and geranylgeranyl diphosphate (GGPP), which are the precursors of monoterpenoids (C10), sesquiterpenoids (C15), and diterpenoids (C20), respectively. Condensation of these building blocks gives rise to the precursors of sterols (C30) and carotenoids (C40). The MEP/DOXP pathway is absent in higher animals and fungi, but in green plants the MEP/DOXP and mevalonate pathways co-exist in separate cellular compartments. The MEP/DOXP pathway, operating in the plastids, is responsible for the formation of essential oil monoterpenes and linalyl acetate, some sesquiterpenes, diterpenes, and carotenoids and phytol. The mevalonate pathway, operating in the cytosol, gives rise to triterpenes, sterols, and most sesquiterpenes.

C5 isoprenoid biosynthesis, non-mevalonate pathway (module M00096, partly present)
1. D-Glyceraldehyde 3-phosphate + Pyruvate <=> 1-Deoxy-D-xylulose 5-phosphate. Pyruvate + D-Glyceraldehyde 3-phosphate <=> 1-Deoxy-D-xylulose 5-phosphate + CO2 (R05636, EC 2.2.1.7). Catalysed by 1-deoxy-D-xylulose-5-phosphate synthase: dxs (I6N98_01795).
2. 1-Deoxy-D-xylulose 5-phosphate => 2-C-Methyl-D-erythritol 4-phosphate. 2-C-Methyl-D-erythritol 4-phosphate + NADP+ <=> 1-Deoxy-D-xylulose 5-phosphate + NADPH + H+ (R05688, EC 1.1.1.267). Catalysed by 1-deoxy-D-xylulose-5-phosphate reductoisomerase: I6N98_12280.
3. 2-C-Methyl-D-erythritol 4-phosphate => 4-(Cytidine 5'-diphospho)-2-C-methyl-D-erythritol. 2-C-Methyl-D-erythritol 4-phosphate + CTP <=> 4-(Cytidine 5'-diphospho)-2-C-methyl-D-erythritol + Diphosphate (R05633, EC 2.7.7.60). Catalysed by 2-C-methyl-D-erythritol 4-phosphate cytidylyltransferase: I6N98_05385.
4. 4-(Cytidine 5'-diphospho)-2-C-methyl-D-erythritol => 2-Phospho-4-(cytidine 5'-diphospho)-2-C-methyl-D-erythritol. 4-(Cytidine 5'-diphospho)-2-C-methyl-D-erythritol + ATP <=> 2-Phospho-4-(cytidine 5'-diphospho)-2-C-methyl-D-erythritol + ADP (R05634, EC 2.7.1.148). Catalysed by 4-diphosphocytidyl-2-C-methyl-D-erythritol kinase: ispE (I6N98_15050).
5. 2-Phospho-4-(cytidine 5'-diphospho)-2-C-methyl-D-erythritol => 2-C-Methyl-D-erythritol 2,4-cyclodiphosphate. 2-Phospho-4-(cytidine 5'-diphospho)-2-C-methyl-D-erythritol <=> 2-C-Methyl-D-erythritol 2,4-cyclodiphosphate + CMP (R05637, EC 4.6.1.12). Catalysed by 2-C-methyl-D-erythritol 2,4-cyclodiphosphate synthase: ispF (I6N98_05390).
6. 2-C-Methyl-D-erythritol 2,4-cyclodiphosphate => 1-Hydroxy-2-methyl-2-butenyl 4-diphosphate. 2-C-Methyl-D-erythritol 2,4-cyclodiphosphate + 2 Reduced ferredoxin <=> 1-Hydroxy-2-methyl-2-butenyl 4-diphosphate + H2O + 2 Oxidized ferredoxin (R08689, EC 1.17.7.1). Catalysed by (E)-4-hydroxy-3-methylbut-2-enyl-diphosphate synthase: ispG (I6N98_12150). Alternatively: 1-Hydroxy-2-methyl-2-butenyl 4-diphosphate + H2O + Oxidized flavodoxin <=> 2-C-Methyl-D-erythritol 2,4-cyclodiphosphate + Reduced flavodoxin (R10859, EC 1.17.7.3). Catalysed by (E)-4-hydroxy-3-methylbut-2-enyl-diphosphate synthase: ispG.
7. 1-Hydroxy-2-methyl-2-butenyl 4-diphosphate => Isopentenyl diphosphate. 1-Hydroxy-2-methyl-2-butenyl 4-diphosphate + 2 Reduced ferredoxin + 2 H+ <=> Isopentenyl diphosphate + 2 Oxidized ferredoxin + H2O (R05884, EC 1.17.7.4). Catalysed by 4-hydroxy-3-methylbut-2-en-1-yl diphosphate reductase: ispH (I6N98_11660).
8. Isopentenyl diphosphate <=> Dimethylallyl diphosphate. Reaction R01123. No gene is listed for this step.

C10-C20 isoprenoid biosynthesis, bacteria (module M00364, partly present)
1. Dimethylallyl diphosphate + Isopentenyl diphosphate => Geranyl diphosphate. Dimethylallyl diphosphate + Isopentenyl diphosphate <=> Diphosphate + Geranyl diphosphate (R01658, EC 2.5.1.1). Catalysed by geranylgeranyl diphosphate synthase, type II: I6N98_01800.
2. Geranyl diphosphate + Isopentenyl diphosphate => trans,trans-Farnesyl diphosphate. Geranyl diphosphate + Isopentenyl diphosphate <=> Diphosphate + trans,trans-Farnesyl diphosphate (R02003, EC 2.5.1.10). Catalysed by geranylgeranyl diphosphate synthase, type II: I6N98_01800.
3. trans,trans-Farnesyl diphosphate + Isopentenyl diphosphate => Geranylgeranyl diphosphate. trans,trans-Farnesyl diphosphate + Isopentenyl diphosphate <=> Diphosphate + Geranylgeranyl diphosphate (R02061, EC 2.5.1.29). Catalysed by geranylgeranyl diphosphate synthase, type II: I6N98_01800.

Further reactions
* Acetyl-CoA <=> Acetoacetyl-CoA. 2 Acetyl-CoA <=> CoA + Acetoacetyl-CoA (R00238, EC 2.3.1.9). Catalysed by acetyl-CoA C-acetyltransferase: I6N98_12450, I6N98_13280, I6N98_13300, I6N98_10910, I6N98_11125, I6N98_11500, I6N98_12090, I6N98_16425, I6N98_16675, I6N98_18380, I6N98_04565, I6N98_04580, I6N98_06300, I6N98_06965, I6N98_06995.
* (S)-3-Hydroxy-3-methylglutaryl-CoA => (R)-Mevalonate. (R)-Mevalonate + CoA + 2 NADP+ <=> (S)-3-Hydroxy-3-methylglutaryl-CoA + 2 NADPH + 2 H+ (R02082, EC 1.1.1.34). Catalysed by hydroxymethylglutaryl-CoA reductase (NADPH): I6N98_14005.
* trans-Anhydromevalonate 5-phosphate => Isopentenyl phosphate. trans-Anhydromevalonate 5-phosphate <=> Isopentenyl phosphate + CO2 (R12895, EC 4.1.1.126). Catalysed by flavin prenyltransferase: I6N98_03215.
* 1-Hydroxy-2-methyl-2-butenyl 4-diphosphate => Dimethylallyl diphosphate. Dimethylallyl diphosphate + 2 Oxidized ferredoxin + H2O <=> 1-Hydroxy-2-methyl-2-butenyl 4-diphosphate + 2 Reduced ferredoxin + 2 H+ (R08210, EC 1.17.7.4). Catalysed by 4-hydroxy-3-methylbut-2-en-1-yl diphosphate reductase: ispH.
* trans,trans-Farnesyl diphosphate => di-trans,poly-cis-Undecaprenyl diphosphate. trans,trans-Farnesyl diphosphate + 8 Isopentenyl diphosphate <=> di-trans,poly-cis-Undecaprenyl diphosphate + 8 Diphosphate (R06447, EC 2.5.1.31). Catalysed by undecaprenyl diphosphate synthase: uppS (I6N98_12290).
* trans,trans-Farnesyl diphosphate => all-trans-Octaprenyl diphosphate. trans,trans-Farnesyl diphosphate + 5 Isopentenyl diphosphate <=> all-trans-Octaprenyl diphosphate + 5 Diphosphate (R09248, EC 2.5.1.90). Catalysed by octaprenyl-diphosphate synthase: I6N98_14180.

Compounds on the reference map, across all species
Pyruvate; Acetyl-CoA; D-Glyceraldehyde 3-phosphate; Isopentenyl diphosphate; Dimethylallyl diphosphate; Acetoacetyl-CoA; Geranyl diphosphate; Geranylgeranyl diphosphate; (S)-3-Hydroxy-3-methylglutaryl-CoA; (R)-Mevalonate; trans,trans-Farnesyl diphosphate; (R)-5-Phosphomevalonate; (2E,6E)-Farnesol; (R)-5-Diphosphomevalonate; all-trans-Hexaprenyl diphosphate; cis-1,4-Polyisoprene; 2-trans,6-trans-Farnesal; all-trans-Nonaprenyl diphosphate; all-trans-Octaprenyl diphosphate; all-trans-Heptaprenyl diphosphate; Protein C-terminal S-farnesyl-L-cysteine; di-trans,poly-cis-Undecaprenyl diphosphate; Protein C-terminal S-farnesyl-L-cysteine methyl ester; Phytyl diphosphate; ditrans,polycis-Polyprenyl diphosphate; Polyprenol; 2-C-Methyl-D-erythritol 4-phosphate; 4-(Cytidine 5'-diphospho)-2-C-methyl-D-erythritol; 2-Phospho-4-(cytidine 5'-diphospho)-2-C-methyl-D-erythritol; 1-Deoxy-D-xylulose 5-phosphate; 2-C-Methyl-D-erythritol 2,4-cyclodiphosphate; 1-Hydroxy-2-methyl-2-butenyl 4-diphosphate; Isoprene; 2-cis,6-trans-Farnesyl diphosphate; all-trans-Decaprenyl diphosphate; trans,octacis-Decaprenyl diphosphate; Farnesylcysteine; 2-cis,6-cis-Farnesyl diphosphate; tritrans,heptacis-Undecaprenyl diphosphate; trans,polycis-Polyprenyl diphosphate; S-Farnesyl protein; trans,trans-Farnesyl phosphate; Isopentenyl phosphate; (R)-Mevalonate 3-phosphate; (R)-Mevalonate 3,5-bisphosphate; trans-Anhydromevalonate 5-phosphate

Related pathways
* Glycolysis / Gluconeogenesis; Steroid biosynthesis; Ubiquinone and other terpenoid-quinone biosynthesis; Cysteine and methionine metabolism
